Organism: Parahoeflea halophila. Proteins placed by automatic annotation (unreviewed entries).

Member: anhydro-N-acetylmuramic acid kinase (EC 2.7.1.170). Genes: anmK (SAMN05877838_0229, A0A286HLB2)
  1,6-anhydro-N-acetyl-beta-muramate + ATP + H2O = N-acetyl-D-muramate 6-phosphate + ADP + H(+) [RHEA:24952]

Pathway: 1,6-anhydro-N-acetylmuramate degradation (amino-sugar metabolism) in Parahoeflea halophila.
